urea cycle in Halopteris paniculata
Subsystem of phaeogem Halopteris paniculata, a genome-scale metabolic model of Halopteris paniculata. It holds 5 reactions and 12 genes.

- 2 ATP + hydrogencarbonate + ammonium => phosphate + 2 H+ + 2 ADP + carbamoyl phosphate in the cytosol. carbamoyl-phosphate synthase (ammonia), encoded by (H_paniculata_contig18251_4449_1) or (H_paniculata_contig2743_7506_1) or (H_paniculata_contig4127_10618_1) or (H_paniculata_contig6049_13729_1) or (H_paniculata_contig4127_10619_1 and H_paniculata_contig4127_10618_1) or (H_paniculata_contig6049_13729_1 and H_paniculata_contig2743_7507_1) or (H_paniculata_contig2743_7507_1).
- L-ornithine + carbamoyl phosphate <=> H+ + L-citrulline + phosphate in the cytosol. Carbamoyl-phosphate:L-ornithine carbamoyltransferase, encoded by (H_paniculata_contig1675_3804_1) or (H_paniculata_contig1654_3721_1).
- L-aspartate + L-citrulline + ATP => H+ + L-arginino-succinate + diphosphate + AMP in the cytosol. L-Citrulline:L-aspartate ligase (AMP-forming), encoded by H_paniculata_contig3916_10193_1.
- L-arginino-succinate <=> L-arginine + fumarate in the cytosol. N-(L-Argininosuccinate) arginie-lyase, encoded by H_paniculata_contig1521_3068_1.
- H2O + L-arginine <=> urea + L-ornithine in the cytosol. L-Arginine amidinohydrolase, encoded by (H_paniculata_contig5697_13240_1) or (H_paniculata_contig6278_14040_1).